Protein sumoylation in Bombus vosnesenskii

Class: Protein modification. Proteins placed by automatic annotation (unreviewed entries).

Other members. Genes: LOC117230254 (A0A6J3JRI7), LOC117236611 (A0A6J3KQL8), LOC117237492 (A0A6J3KVJ9)
